DNA replication in Winogradskyella pacifica

Class: Genetic information processing. Proteins placed by automatic annotation (unreviewed entries).

Member: ribonucleoside-diphosphate reductase (EC 1.17.4.1). Genes: DFQ09_11169 (A0A3D9LK15)
  a 2'-deoxyribonucleoside 5'-diphosphate + [thioredoxin]-disulfide + H2O = a ribonucleoside 5'-diphosphate + [thioredoxin]-dithiol [RHEA:23252]
Other members. Genes: DFQ09_105131 (A0A3D9MAN2)
